A KEGG organism pathway
Organism: Pseudophryne corroboree (corroboree frog) (Eukaryotes > Animals > Amphibians > Anura)
Genes are placed on KEGG's reference pathway by orthology. The organism may not use every step.

Interactions and regulation (reference wiring, genes placed by orthology)
  BMP2 group (BMP2, BMP4, BMP6, 134939895 [BMP2]) activates BMPR1A/BMPR1B.
  BMPR1A/BMPR1B activates SMAD1 by phosphorylation.
  BMPR1A/BMPR1B binds BMPR2/ACVR2A and NEO1.
  RGMA binds BMPR1A/BMPR1B.
  SMAD1 activates SMAD4.
  GREM1 inhibits BMP4 group (BMP2, BMP4, BMP5, BMP6, BMP7, GDF5, GDF6, 134939895 [BMP2], 135032126 [BMP8]).
  BMP4 group activates BMPR2.
  NBL1 inhibits BMP4 group.
  BMP2/BMP4/134939895 [BMP2] activates BMPR1A/BMPR1B.
  NOG/134945419 [NOG] inhibits BMP4 group.
  BAMBI inhibits BMPR1A/BMPR1B.
  The complex of SMAD4 + SMAD1 induces expression of ID2/ID3.
  MAPK1 inhibits SMAD1 and SMAD2/SMAD3.
  SMAD2/SMAD3 activates SMAD4.
  DCN inhibits TGFB2.
  SMAD6 inhibits SMAD2/SMAD3 and SMAD1.
  ZFYVE9 dissociates from SMAD2/SMAD3.
  The complex of SMAD4 + SMAD2/SMAD3 activates the complex of TFDP1 + E2F5/135040595 [E2F4_5] + RBL1.
  The complex of TFDP1 + E2F5/135040595 [E2F4_5] + RBL1 represses expression of MYC.
  The complex of SKP1 + CUL1 + RBX1 inhibits SMAD2/SMAD3.
  SKI binds the complex of NCOR1 + SKIL + HDAC2/HDAC1 + SIN3A.
  The complex of SKI + NCOR1 + SKIL + HDAC2/HDAC1 + SIN3A inhibits SMAD4.
  FMOD inhibits TGFB2.
  FST inhibits INHBA.
  INHBA activates ACVR2A/ACVR2B.
  INHBA inhibits TGFB2.
  BAMBI inhibits ACVR1B.
  ACVR1B activates SMAD2/SMAD3 by phosphorylation.
  RHOA/RHOC/134948222 [RHOA] activates ROCK1.
  PPP2R1A group (PPP2R1A, PPP2R1B, PPP2CB, PPP2CA) activates RPS6KB1 by dephosphorylation.
  ACVR1B/ACVR1C activates SMAD2/SMAD3 by phosphorylation.
  The complex of SMAD4 + SMAD2/SMAD3 induces expression of PITX2.

Genes
  SKP1 (134933478): S-phase kinase-associated protein 1 [K03094]
  CUL1 (134927660): cullin 1 [K03347]
  PPP2R1A (134965927): serine/threonine-protein phosphatase 2A regulatory subunit A [K03456]
  PPP2R1B (134966484): serine/threonine-protein phosphatase 2A regulatory subunit A [K03456]
  RBX1 (134956973): E3 ubiquitin-protein ligase RBX1 [K03868; EC 2.3.2.32]
  MAPK1 (135070633): mitogen-activated protein kinase 1/3 [K04371; EC 2.7.11.24]
  MYC (134927177): Myc proto-oncogene protein [K04377]
  PPP2CB (134913992): serine/threonine-protein phosphatase 2A catalytic subunit [K04382; EC 3.1.3.16]
  PPP2CA (134933479): serine/threonine-protein phosphatase 2A catalytic subunit [K04382; EC 3.1.3.16]
  CREBBP (134945619): E1A/CREB-binding protein [K04498; EC 2.3.1.48]
  SMAD2 (135055221): mothers against decapentaplegic homolog 2 [K04500]
  SMAD4 (135055719): mothers against decapentaplegic homolog 4 [K04501]
  134948222: Ras homolog gene family, member A [K04513]
  RHOA (134958689): Ras homolog gene family, member A [K04513]
  RHOC (135046605): Ras homolog gene family, member A [K04513]
  ROCK1 (134928158): Rho-associated protein kinase 1 [K04514; EC 2.7.11.39]
  NCOR1 (135049890): nuclear receptor co-repressor 1 [K04650]
  134945419: noggin [K04658]
  NOG (135058022): noggin [K04658]
  DCN (134932850): decorin [K04660]
  FST (135056629): follistatin [K04661]
  BMP4 (134981161): bone morphogenetic protein 4 [K04662]
  BMP5 (134909639): bone morphogenetic protein 5 [K04663]
  GDF5 (135057755): growth differentiation factor 5 [K04664]
  INHBA (134927682): inhibin beta A chain [K04667]
  ACVR2A (134944847): activin receptor type-2A [K04670; EC 2.7.11.30]
  BMPR2 (134943346): bone morphogenetic protein receptor type-2 [K04671; EC 2.7.11.30]
  BMPR1A (135055137): bone morphogenetic protein receptor type-1A [K04673; EC 2.7.11.30]
  SMAD1 (134921584): mothers against decapentaplegic homolog 1 [K04676]
  SMAD6 (134931820): mothers against decapentaplegic homolog 6 [K04677]
  ZFYVE9 (134957183): MAD, mothers against decapentaplegic interacting protein [K04679]
  RBL1 (135055761): retinoblastoma-like protein 1 [K04681]
  E2F5 (134928368): transcription factor E2F4/5 [K04682]
  135040595: transcription factor E2F4/5 [K04682]
  TFDP1 (135019510): transcription factor Dp-1 [K04683]
  SP1 (135007470): transcription factor Sp1 [K04684]
  PITX2 (134910645): paired-like homeodomain transcription factor 2 [K04686]
  RPS6KB1 (135031832): ribosomal protein S6 kinase beta [K04688; EC 2.7.11.1]
  HDAC2 (134909846): histone deacetylase 1/2 [K06067; EC 3.5.1.98]
  HDAC1 (135034545): histone deacetylase 1/2 [K06067; EC 3.5.1.98]
  NEO1 (134932238): neogenin [K06766]
  FBN1 (134932033): fibrillin 1 [K06825]
  FMOD (135045311): fibromodulin [K08121]
  BAMBI (134927508): BMP and activin membrane-bound inhibitor [K10162]
  SIN3A (134932201): paired amphipathic helix protein Sin3a [K11644]
  TGFB2 (134910748): transforming growth factor beta-2 [K13376]
  ACVR1B (135015178): activin receptor type-1B [K13567; EC 2.7.11.30]
  ACVR1C (134944813): activin receptor type-1C [K13568; EC 2.7.11.30]
  BMPR1B (134909976): bone morphogenetic protein receptor type-1B [K13578; EC 2.7.11.30]
  ACVR2B (134927419): activin receptor type-2B [K13596; EC 2.7.11.30]
  BMP6 (134927961): bone morphogenetic protein 6 [K16620]
  BMP7 (135055232): bone morphogenetic protein 7 [K16621]
  135032126: bone morphogenetic protein 8 [K16622]
  THBS1 (134981053): thrombospondin 1 [K16857]
  ID2 (134909053): DNA-binding protein inhibitor ID2 [K17693]
  ID3 (135038526): DNA-binding protein inhibitor ID3 [K17694]
  SKIL (134909403): Ski-like protein [K18499]
  NBL1 (134965780): neuroblastoma suppressor of tumorigenicity 1 [K19558]
  GDF6 (134928428): growth differentiation factor 6 [K20012]
  BMP2 (134910493): bone morphogenetic protein 2 [K21283]
  134939895: bone morphogenetic protein 2 [K21283]
  RGMA (134931888): repulsive guidance molecule A [K23096]
  GREM1 (134980465): gremlin [K23318]
  SMAD3 (134931819): mothers against decapentaplegic homolog 3 [K23605]
  EMP3 (134966208): epithelial membrane protein 3 [K26257]
  SKI (134966383): Ski oncogene [K26503]

The pathway described above: TGF-beta signaling pathway - Pseudophryne corroboree (corroboree frog)
KEGG pathway pcob04350
Class: Environmental Information Processing > Signal transduction
